Bile acid biosynthesis in Ifrita kowaldi

Class: Lipid metabolism. Proteins placed by automatic annotation (unreviewed entries).

Other members. Genes: Cyp7a1 (IFRKOW_R11485, A0A7K6PR91)
